Organism: Daucus carota
Source: MapMan bin assignment (PLAZA 5.0)

Outer envelope insertion system (3):
DCAR_001821, DCAR_029251, DCAR_029252

Outer envelope TOC system (17):
DCAR_001540, DCAR_002815, DCAR_002820, DCAR_003191, DCAR_005803, DCAR_005948, DCAR_007432, DCAR_009465, DCAR_014505, DCAR_016307, DCAR_016308, DCAR_017773, DCAR_022775, DCAR_025516, DCAR_025553, DCAR_025597, DCAR_027074

Inner envelope TIC system (28):
DCAR_000622, DCAR_004584, DCAR_004625, DCAR_006261, DCAR_008377, DCAR_010295, DCAR_011743, DCAR_012163, DCAR_012771, DCAR_013723, DCAR_014343, DCAR_014392, DCAR_016565, DCAR_018674, DCAR_021439, DCAR_022090, DCAR_024878, DCAR_025116, DCAR_026053, DCAR_026283, DCAR_026344, DCAR_028861, DCAR_029319, DCAR_031660, DCAR_031999,
DCAR_032529, DCAR_032544, DCAR_032547

Inner envelope Sec2 post-import insertion system (3):
DCAR_004401, DCAR_012471, DCAR_032170

Thylakoid membrane Sec1 system (4):
DCAR_002385, DCAR_002937, DCAR_005716, DCAR_009903

Thylakoid membrane Tat system (5):
DCAR_006653, DCAR_007276, DCAR_009267, DCAR_009379, DCAR_030186

Thylakoid membrane SRP insertion system (6):
DCAR_020740, DCAR_031174, DCAR_025148, DCAR_018900, DCAR_007029, DCAR_003202

MapMan bin: Protein translocation > chloroplast
Identifier: 23.1
Parent bin: Protein translocation
Child terms with annotated genes: Protein translocation > chloroplast > outer envelope insertion system (3); Protein translocation > chloroplast > outer envelope TOC translocation system (17); Protein translocation > chloroplast > inner envelope TIC translocation system (28); Protein translocation > chloroplast > inner envelope Sec2 post-import insertion system (3); Protein translocation > chloroplast > thylakoid membrane Sec1 translocation system (4); Protein translocation > chloroplast > thylakoid membrane Tat translocation system (5); Protein translocation > chloroplast > thylakoid membrane SRP insertion system (6)
